One subsystem of AGORA2 Acidaminococcus massiliensis Marseille P2828, a genome-scale metabolic model of Acidaminococcus massiliensis Marseille P2828, version 2.01: 9 reactions and 5 genes.

1. acetyl-CoA C-acyltransferase (butanoyl-CoA) (r), EC 2.3.1.16
   Acetyl-CoA + Butanoyl-CoA ⇌ 3-Oxohexanoyl-CoA + CoA  (cytosol)
   Genes: (BQ2657_RS00845 or BQ2657_RS02580) or (BQ2657_RS00845 or BQ2657_RS10815 or BQ2657_RS02580)

2. acetyl-CoA C-acyltransferase (hexanoyl-CoA) (r), EC 2.3.1.16
   Acetyl-CoA + Hexanoyl-CoA (n-C6:0CoA) ⇌ 3-Oxooctanoyl-CoA + CoA  (cytosol)
   Genes: BQ2657_RS02580 or BQ2657_RS00845

3. acetyl-CoA C-acyltransferase (octanoyl-CoA) (r), EC 2.3.1.16
   Acetyl-CoA + Octanoyl-CoA (n-C8:0CoA) ⇌ 3-Oxodecanoyl-CoA + CoA  (cytosol)
   Genes: (BQ2657_RS02580 or BQ2657_RS00845) or (BQ2657_RS00845 or BQ2657_RS02580)

4. acetyl-CoA C-acyltransferase (decanoyl-CoA) (r), EC 2.3.1.16
   Acetyl-CoA + Decanoyl-CoA (n-C10:0CoA) ⇌ 3-Oxododecanoyl-CoA + CoA  (cytosol)
   Genes: (BQ2657_RS02580 or BQ2657_RS00845) or (BQ2657_RS02580 or BQ2657_RS00845)

5. acetyl-CoA C-acyltransferase (dodecanoyl-CoA) (r), EC 2.3.1.16
   Acetyl-CoA + Dodecanoyl-CoA (n-C12:0CoA) ⇌ 3-Oxotetradecanoyl-CoA + CoA  (cytosol)
   Genes: (BQ2657_RS00845 or BQ2657_RS02580) or (BQ2657_RS00845 or BQ2657_RS02580)

6. acetyl-CoA C-acyltransferase (tetradecanoyl-CoA) (r), EC 2.3.1.16
   Acetyl-CoA + Tetradecanoyl-CoA (n-C14:0CoA) ⇌ 3-oxopalmitoyl-CoA(4-) + CoA  (cytosol)
   Genes: BQ2657_RS02580 or BQ2657_RS00845

7. Acetyl Coenzyme A Carboxylase, EC 6.4.1.2
   Acetyl-CoA + ATP + Bicarbonate → ADP + H+ + Malonyl-CoA + phosphate  (cytosol)

8. Malonyl Coenzyme A-Acp Transacylase, EC 2.3.1.85
   acyl carrier protein + Malonyl-CoA ⇌ CoA + Malonyl-[acyl-carrier protein]  (cytosol)
   Genes: fabD or BQ2657_RS06510

9. Acetyl Coenzyme A Acp Transacylase, EC 2.3.1.38
   acyl carrier protein + Acetyl-CoA ⇌ Acetyl-ACP + CoA  (cytosol)
   Genes: BQ2657_RS06510

Subsystem: Fatty acid oxidation